Tetrahydrofolate interconversion in Saccharomonospora viridis DSM 43017

Class: One-carbon metabolism. Proteins placed by automatic annotation (unreviewed entries).

Member: glycine hydroxymethyltransferase (EC 2.1.2.1). Genes: glyA (Svir_13350, C7MQ83), glyA (Svir_18800, C7MUC3)
  (6R)-5,10-methylene-5,6,7,8-tetrahydrofolate + glycine + H2O = (6S)-5,6,7,8-tetrahydrofolate + L-serine [RHEA:15481]
Member: methylenetetrahydrofolate reductase (NADH) (EC 1.5.1.54); methylenetetrahydrofolate reductase [NAD(P)H] (EC 1.5.1.20). Genes: Svir_27000 (C7MUK8), Svir_11660 (C7MZV4)
  (6S)-5-methyl-5,6,7,8-tetrahydrofolate + NAD(+) = (6R)-5,10-methylene-5,6,7,8-tetrahydrofolate + NADH + H(+) [RHEA:19821]
Member: methylenetetrahydrofolate dehydrogenase (NADP(+)) (EC 1.5.1.5); methenyltetrahydrofolate cyclohydrolase (EC 3.5.4.9). Genes: folD (Svir_05000, C7MU47), folD (Svir_11680, C7MZV6)
  (6R)-5,10-methylene-5,6,7,8-tetrahydrofolate + NADP(+) = (6R)-5,10-methenyltetrahydrofolate + NADPH [RHEA:22812]
  (6R)-5,10-methenyltetrahydrofolate + H2O = (6R)-10-formyltetrahydrofolate + H(+) [RHEA:23700]
